Organism: Solanum pennellii
Source: SpennelliiCyc enzyme list, placed on PMN pathways by enzyme name (computationally predicted pathway/genome database)

Reactions in order:
1. L-aspartate + ATP => L-aspartyl-4-phosphate + ADP (EC 2.7.2.4)
   enzyme: aspartate kinase, encoded by Sopen01g001270, Sopen11g018430, Sopen06g023030
2. L-aspartyl-4-phosphate + NADPH + H+ <=> L-aspartate 4-semialdehyde + phosphate + NADP+ (EC 1.2.1.11)
   enzyme: aspartate-semialdehyde dehydrogenase, encoded by Sopen01g001280
3. L-aspartate 4-semialdehyde + NAD(P)H + H+ => L-homoserine + NAD(P)+ (EC 1.1.1.3)
   enzyme: homoserine dehydrogenase, encoded by Sopen11g018410, Sopen11g018430, Sopen11g029110, Sopen11g029670, Sopen06g023030

Genes (7): Sopen01g001270, Sopen11g018430, Sopen06g023030, Sopen01g001280, Sopen11g018410, Sopen11g029110, Sopen11g029670

The pathway described above is: L-homoserine biosynthesis

Identifier: HOMOSERSYN-PWY
Pathway class: Other Amino Acid Biosynthesis
Part of: superpathway of L-threonine biosynthesis; superpathway of L-isoleucine biosynthesis I; superpathway of L-lysine, L-threonine and L-methionine biosynthesis II
Linked pathways: L-homoserine -> L-methionine biosynthesis I -> L-threonine biosynthesis; L-homoserine -> L-threonine biosynthesis -> L-methionine biosynthesis I; L-aspartate -> L-aspartate biosynthesis
Evidence in the reference record: experimental

Summary (from the reference record of this pathway):
General Background: The amino-acid L-aspartate is central to the synthesis of several other amino-acids (see superpathway of lysine, threonine and methionine biosynthesis II), amongst those are L-threonine and L-methionine. Both of these compounds are synthesized from L-homoserine via O-phospho-L-homoserine. The pathway presented here shows the conversion of L-aspartate into O-phospho-L-homoserine. Although this pathway is composed of three catalytic steps, in bacteria and plant, the first (EC 2.7.2.4) and third (EC 1.1.1.3) of these steps are catalyzed by a multifunctional enzyme [PMID 16216875].
